Regulon: Traes_7DL_DDCC09B24 targets (part 3 of 3)
Species: Triticum aestivum
Database: PlantRegMap

Genes with the motif in their promoter, continued:
Traes_5AL_C7B352830, Traes_5AL_D64C97798, Traes_5AL_D86A878AF, Traes_5AL_EAEA6AFDB, Traes_5AL_ED21C722B, Traes_5AL_EDF2DD187, Traes_5AL_F5534777D, Traes_5AL_F81165918, Traes_5AL_F9A2B251E, Traes_5AL_FCEBFA9E9, Traes_5AL_FF3A75843, Traes_5AS_0799FC0A0, Traes_5AS_0959864F4, Traes_5AS_1AF2F2938, Traes_5AS_2646F5EEE, Traes_5AS_45DF41500, Traes_5AS_4B8974198, Traes_5AS_561DD991A, Traes_5AS_5635A7123, Traes_5AS_59E4511B7, Traes_5AS_726B6F7D2, Traes_5AS_72FF67956, Traes_5AS_841ECFF18, Traes_5AS_AE3DD00CB, Traes_5AS_AEEED2FDF,
Traes_5AS_D71CD62EA, Traes_5AS_DD6B14864, Traes_5AS_DE5CBB43B, Traes_5AS_E255F9ED3, Traes_5AS_E73817521, Traes_5AS_F5534777D, Traes_5AS_F5534777D1, Traes_5BL_02584B832, Traes_5BL_0307E35FA, Traes_5BL_04753421E, Traes_5BL_091E1C819, Traes_5BL_0DC4EC158, Traes_5BL_0E7366279, Traes_5BL_0ED13E409, Traes_5BL_0F4E0BD28, Traes_5BL_159685EF1, Traes_5BL_161627D3D, Traes_5BL_174908B14, Traes_5BL_19079A3161, Traes_5BL_199A847E4, Traes_5BL_1A999CC7D, Traes_5BL_1CE4E24E9, Traes_5BL_1D2A919F5, Traes_5BL_1E30A1704, Traes_5BL_1F38B9D05,
Traes_5BL_21B171702, Traes_5BL_22075E609, Traes_5BL_23AC21FE2, Traes_5BL_25DF9DFB1, Traes_5BL_282590D7D, Traes_5BL_283D01C08, Traes_5BL_285E9627E, Traes_5BL_301BE6FAC, Traes_5BL_34398100F, Traes_5BL_36FA5F5A2, Traes_5BL_3824A7C5C, Traes_5BL_384307F0A, Traes_5BL_3C44B610B, Traes_5BL_3EB4F5E4E, Traes_5BL_3EDC2B2CE, Traes_5BL_44A76C09C, Traes_5BL_45DF41500, Traes_5BL_464C05131, Traes_5BL_4A3874701, Traes_5BL_4BD4F3E6E, Traes_5BL_4BE9A81DA, Traes_5BL_4E9D455F2, Traes_5BL_4FE0CC652, Traes_5BL_511BCBFCD, Traes_5BL_53780FADE,
Traes_5BL_56E52A2FC, Traes_5BL_573ABF1D7, Traes_5BL_58244342F, Traes_5BL_596AD1003, Traes_5BL_5A815D611, Traes_5BL_5C3F1F42E, Traes_5BL_5CF390AA8, Traes_5BL_630A8A142, Traes_5BL_6332A5609, Traes_5BL_6399B3D5B, Traes_5BL_654F8B5D8, Traes_5BL_6634A5AD6, Traes_5BL_67F21E70A, Traes_5BL_68A5FC522, Traes_5BL_7575A8789, Traes_5BL_757649360, Traes_5BL_7F84602F3, Traes_5BL_86A6A1185, Traes_5BL_879BE91E41, Traes_5BL_87CFD581E, Traes_5BL_8B6FE75D7, Traes_5BL_8CB7AC704, Traes_5BL_8E054674B, Traes_5BL_8F04303FE, Traes_5BL_90FC7AB89,
Traes_5BL_918FE261E, Traes_5BL_92159B5D4, Traes_5BL_928131264, Traes_5BL_94F42F9A7, Traes_5BL_98B22C334, Traes_5BL_99477E2C3, Traes_5BL_9B80DEC84, Traes_5BL_9C75B8022, Traes_5BL_9CABA726F, Traes_5BL_9FDF53F78, Traes_5BL_A0350B6AB, Traes_5BL_A364C6896, Traes_5BL_A38D1154E, Traes_5BL_A4A9EDA2E, Traes_5BL_AF9E1AF2F, Traes_5BL_B0AED8BFA, Traes_5BL_B1B876BCF, Traes_5BL_B3CC4FE48, Traes_5BL_B3E5A2386, Traes_5BL_B55C18B26, Traes_5BL_B5664D3E9, Traes_5BL_B773267F4, Traes_5BL_BC39BD5B7, Traes_5BL_BCBE66F1D, Traes_5BL_BE27D9956,
Traes_5BL_BFF0FD47D, Traes_5BL_C08428870, Traes_5BL_C14CECDAC, Traes_5BL_C39CF1BB9, Traes_5BL_C52B6F6D6, Traes_5BL_C6ED1811F, Traes_5BL_CB6155AD9, Traes_5BL_CD0583CFE, Traes_5BL_CD69D57EB, Traes_5BL_CE4B4C624, Traes_5BL_CE4B7B947, Traes_5BL_CEF255DE8, Traes_5BL_D12151D1D, Traes_5BL_D38C81E4C, Traes_5BL_D486E2E6A, Traes_5BL_DB6E9FDB9, Traes_5BL_DD710433A, Traes_5BL_DE3C41FD5, Traes_5BL_E09BB1D0F, Traes_5BL_E17023FD1, Traes_5BL_E207434E3, Traes_5BL_E38EF34AC, Traes_5BL_E60B4121F, Traes_5BL_E6B333A2F, Traes_5BL_E9A0FB4CC,
Traes_5BL_EB89B8DB4, Traes_5BL_ED508277A, Traes_5BL_EEB05697F, Traes_5BL_EFB66F839, Traes_5BL_F17BA2960, Traes_5BL_F312E36F7, Traes_5BL_F43040A97, Traes_5BL_F498DF9CB, Traes_5BL_F498DF9CB1, Traes_5BL_F4EC8CE12, Traes_5BL_F977DE803, Traes_5BS_21F9814E6, Traes_5BS_27231019A, Traes_5BS_285F47541, Traes_5BS_33E88D301, Traes_5BS_39093EEF6, Traes_5BS_39A2A2651, Traes_5BS_3A21FAA5D, Traes_5BS_3EF605D3A, Traes_5BS_4A820ABB2, Traes_5BS_4BDF479A6, Traes_5BS_4BDF479A61, Traes_5BS_4CBFAE917, Traes_5BS_4DE52F9BA, Traes_5BS_5453D6DBD,
Traes_5BS_580CC3E5F, Traes_5BS_5B2E99702, Traes_5BS_5C3BA5328, Traes_5BS_5DA6D7379, Traes_5BS_62E8B62EE, Traes_5BS_64585BEB2, Traes_5BS_64585BEB21, Traes_5BS_65843C3D8, Traes_5BS_6D6F7ED77, Traes_5BS_8598410AA, Traes_5BS_88C594A72, Traes_5BS_8939F7BF0, Traes_5BS_8AE80FDD2, Traes_5BS_9FE1E88B8, Traes_5BS_BCC406654, Traes_5BS_BEDEE76B6, Traes_5BS_C1ECF6D44, Traes_5BS_CA6CC129E, Traes_5BS_D0C6E034C, Traes_5BS_D0E007A8E, Traes_5BS_D7FA7BCE3, Traes_5BS_DF9D0036D, Traes_5BS_DFCC9863A, Traes_5BS_E1F362C0C, Traes_5BS_E4348114B,
Traes_5BS_F128385EB, Traes_5BS_F1D5DF2F2, Traes_5BS_F5534777D, Traes_5BS_F9D2C42AB, Traes_5BS_FBF4D0207, Traes_5DL_029F13A75, Traes_5DL_04753421E, Traes_5DL_05CC237D9, Traes_5DL_09AF92311, Traes_5DL_0A7630D1E, Traes_5DL_0DD5BCE63, Traes_5DL_0E0BB5E8A, Traes_5DL_0F128BDE8, Traes_5DL_0FE07B4F4, Traes_5DL_146510FC6, Traes_5DL_1950C1FC2, Traes_5DL_1B72BD316, Traes_5DL_1C22B645E, Traes_5DL_1F300A759, Traes_5DL_21090CF5B, Traes_5DL_2184773BC, Traes_5DL_24C27A986, Traes_5DL_25EEE2260, Traes_5DL_27372150C, Traes_5DL_2777A7F49,
Traes_5DL_292B9CA4C, Traes_5DL_2D0C11D58, Traes_5DL_2F51D5DD5, Traes_5DL_3057DE7CD, Traes_5DL_3208D809A, Traes_5DL_34500E36F, Traes_5DL_354B64946, Traes_5DL_3745180BF, Traes_5DL_3B3871017, Traes_5DL_3C18BA8E0, Traes_5DL_3DA8E1B72, Traes_5DL_3FE69E650, Traes_5DL_41D260903, Traes_5DL_42505571D, Traes_5DL_432CC0CB0, Traes_5DL_4737A907E, Traes_5DL_4848855FE, Traes_5DL_486030A9C, Traes_5DL_4BD0B3B93, Traes_5DL_4FCDCE11D, Traes_5DL_5019941BF, Traes_5DL_52608F1E3, Traes_5DL_546404AFD, Traes_5DL_54FD98271, Traes_5DL_56BCDDF00,
Traes_5DL_56CD9199A, Traes_5DL_584FFBACE, Traes_5DL_587BD8B7D, Traes_5DL_595243DCB, Traes_5DL_5BC8E3E3F, Traes_5DL_6204DF8E2, Traes_5DL_6205A8CCD, Traes_5DL_6354EC7C6, Traes_5DL_689B9D4FA, Traes_5DL_689B9D4FA1, Traes_5DL_69136BDBF, Traes_5DL_6A730A96A, Traes_5DL_6C625992B, Traes_5DL_6C6F2A5E8, Traes_5DL_77C22D830, Traes_5DL_7986CD831, Traes_5DL_7AA7E1A49, Traes_5DL_7BE279972, Traes_5DL_7C4757315, Traes_5DL_7FCDB59F2, Traes_5DL_85A7A16F4, Traes_5DL_85E1F9CE0, Traes_5DL_89CF8AFCE, Traes_5DL_8C2FD2CDD, Traes_5DL_8F1A0BD03,
Traes_5DL_8FC5D3F1A1, Traes_5DL_91AE6CA271, Traes_5DL_92E9067DE, Traes_5DL_931B583F0, Traes_5DL_9336A786E, Traes_5DL_9824E97A8, Traes_5DL_99705B7F8, Traes_5DL_9A1602EFB, Traes_5DL_9BAAB05A6, Traes_5DL_9D713AD9C, Traes_5DL_9E57D5944, Traes_5DL_A2F035707, Traes_5DL_A42BBCFD7, Traes_5DL_A4AF1D046, Traes_5DL_A4D36A69C, Traes_5DL_A5F4747CA, Traes_5DL_A75494E29, Traes_5DL_AB989ABB3, Traes_5DL_ACFBF1F42, Traes_5DL_B14EBEE37, Traes_5DL_B609E8891, Traes_5DL_B616BE491, Traes_5DL_B723CEC0D, Traes_5DL_C07162B01, Traes_5DL_C18438201,
Traes_5DL_C47F92764, Traes_5DL_C51700922, Traes_5DL_D38E31F121, Traes_5DL_D3C626C21, Traes_5DL_D553515C0, Traes_5DL_D9C836731, Traes_5DL_DB2064307, Traes_5DL_DCD57A320, Traes_5DL_E1134AE11, Traes_5DL_E12C501B4, Traes_5DL_E371644BC, Traes_5DL_E869F3B111, Traes_5DL_EADC17A7D, Traes_5DL_EDF6DBFDC, Traes_5DL_F1E9188F2, Traes_5DL_F75860E0B, Traes_5DL_FBCE5007F, Traes_5DL_FF25C03661, Traes_5DS_03A1B4A4F, Traes_5DS_04753421E, Traes_5DS_07831051F, Traes_5DS_07831051F1, Traes_5DS_0C9500F2D1, Traes_5DS_0E203025F, Traes_5DS_14D1D3680,
Traes_5DS_175CE0B1C, Traes_5DS_18DC37E47, Traes_5DS_190862EDE, Traes_5DS_20D7B214B, Traes_5DS_27E31FD8A, Traes_5DS_382F5FE0F, Traes_5DS_4859AC7D7, Traes_5DS_4905258F6, Traes_5DS_4A308315B, Traes_5DS_4C00D348F, Traes_5DS_567F56310, Traes_5DS_620A46565, Traes_5DS_643ED07F6, Traes_5DS_6796D56D7, Traes_5DS_69B96465C, Traes_5DS_7BAC23027, Traes_5DS_8471D9E4E, Traes_5DS_888586353, Traes_5DS_8AC1A8858, Traes_5DS_8C4EC71C0, Traes_5DS_9277AC663, Traes_5DS_947703B41, Traes_5DS_96DBF643D, Traes_5DS_99C28784C, Traes_5DS_9AC3019A3,
Traes_5DS_9E038EFF9, Traes_5DS_B74DD88C8, Traes_5DS_BC769C36E, Traes_5DS_BD2AFF47A, Traes_5DS_C48D223DC, Traes_5DS_C739690E2, Traes_5DS_C8A1EC40D, Traes_5DS_CEC941E6B, Traes_5DS_CEC941E6B1, Traes_5DS_CF4B48904, Traes_5DS_D11FD5DA1, Traes_5DS_D1BE8115F, Traes_5DS_D8B7D2198, Traes_5DS_D9B8877D3, Traes_5DS_F4C284210, Traes_5DS_F4C2842101, Traes_5DS_F5534777D, Traes_5DS_F6BB85410, Traes_5DS_F8172A424, Traes_6AL_0D7866801, Traes_6AL_0E1215DA7, Traes_6AL_100DEEE3C, Traes_6AL_1335D2988, Traes_6AL_1C1EF12E9, Traes_6AL_1DB4C1ABA,
Traes_6AL_243C10F1A, Traes_6AL_2A845EA61, Traes_6AL_2C6471F13, Traes_6AL_3876261B0, Traes_6AL_43E1105C6, Traes_6AL_451D27E5E, Traes_6AL_451F0395B, Traes_6AL_48202E971, Traes_6AL_50EAEB73C, Traes_6AL_50F1E1AF4, Traes_6AL_535D22F5B, Traes_6AL_54966DD98, Traes_6AL_59DB0218A, Traes_6AL_5B57F5934, Traes_6AL_5E822CDB7, Traes_6AL_64BAE3CE7, Traes_6AL_671AFD8EF, Traes_6AL_67A2F34E7, Traes_6AL_746FA1E5E, Traes_6AL_754FA397B, Traes_6AL_779D5240A, Traes_6AL_7E3F43922, Traes_6AL_7FA33408C, Traes_6AL_84BED0738, Traes_6AL_856B15B49,
Traes_6AL_87D18044A, Traes_6AL_8E3293C90, Traes_6AL_93F012834, Traes_6AL_9519B4574, Traes_6AL_997401645, Traes_6AL_9A1102477, Traes_6AL_9B90880D5, Traes_6AL_9E96652AC, Traes_6AL_A0A0A7085, Traes_6AL_A20E152B6, Traes_6AL_A31E20493, Traes_6AL_B47DA40B61, Traes_6AL_BD69542B7, Traes_6AL_BF34EBCFA, Traes_6AL_C1941877C, Traes_6AL_C1BDB13FF, Traes_6AL_CACE71FF7, Traes_6AL_D060E9FD6, Traes_6AL_D153AC732, Traes_6AL_D229B3B07, Traes_6AL_D2DD54576, Traes_6AL_D66CC5DD3, Traes_6AL_D67619FC4, Traes_6AL_DC4716486, Traes_6AL_DDE12F8D0,
Traes_6AL_DDE511CE5, Traes_6AL_DE05BBB20, Traes_6AL_E08D89E86, Traes_6AL_E8222E452, Traes_6AS_04753421E, Traes_6AS_0520AAF4F, Traes_6AS_05D5CD4C5, Traes_6AS_0D3970E33, Traes_6AS_10AEDC83F, Traes_6AS_1A54BB177, Traes_6AS_1EF252E0A, Traes_6AS_1FFFE0120, Traes_6AS_22B81927D, Traes_6AS_236AF32FD, Traes_6AS_2D58E7E4F, Traes_6AS_2E673A7BC, Traes_6AS_32EE53CC7, Traes_6AS_38C491601, Traes_6AS_3D4A54CC2, Traes_6AS_476CBF87D, Traes_6AS_5EF608B8E, Traes_6AS_612D9738F, Traes_6AS_61778A4EB, Traes_6AS_62C3F99C5, Traes_6AS_652C21F64,
Traes_6AS_67BDA6001, Traes_6AS_68E7D6C38, Traes_6AS_71AD4C948, Traes_6AS_74A316EE0, Traes_6AS_76BD81573, Traes_6AS_7FB8F9A66, Traes_6AS_8225741A6, Traes_6AS_82FC3A809, Traes_6AS_8DF9B5463, Traes_6AS_94B61ADF8, Traes_6AS_963CD1C51, Traes_6AS_97AF799DD, Traes_6AS_A30E75FD3, Traes_6AS_A465E600A, Traes_6AS_A52CF52D3, Traes_6AS_A9CCA1744, Traes_6AS_AF0D795CF, Traes_6AS_B0C8CD0E5, Traes_6AS_C810294B0, Traes_6AS_DB8D160AC, Traes_6AS_E19A617F5, Traes_6AS_F0EE84BE6, Traes_6AS_F2DB64B65, Traes_6AS_F5534777D, Traes_6AS_F98A046A4,
Traes_6AS_FF2E0D05B, Traes_6AS_FFD6817C2, Traes_6BL_04C9DC567, Traes_6BL_09284AC15, Traes_6BL_0C6FBF587, Traes_6BL_0F2796077, Traes_6BL_168034B0D, Traes_6BL_17EA654BB, Traes_6BL_20E124ABB, Traes_6BL_245C0396E, Traes_6BL_27A5E0FD7, Traes_6BL_2800857DE, Traes_6BL_2B67C5E30, Traes_6BL_3260C23E0, Traes_6BL_340C2A897, Traes_6BL_435BE5BC5, Traes_6BL_600E4507F, Traes_6BL_62CC48C2C, Traes_6BL_6CAB7B641, Traes_6BL_713065E37, Traes_6BL_79F146A90, Traes_6BL_8230A57B1, Traes_6BL_8C1068E9C, Traes_6BL_91E04D13F, Traes_6BL_982B2D8E6,
Traes_6BL_9AB5B8B52, Traes_6BL_9BF9471341, Traes_6BL_9D2F30B5D, Traes_6BL_9D7020740, Traes_6BL_A99776B2C, Traes_6BL_ADC8482F9, Traes_6BL_B4072DF11, Traes_6BL_B51240ACF, Traes_6BL_B66D07D87, Traes_6BL_BDC3A5421, Traes_6BL_C041F6565, Traes_6BL_C48F853F8, Traes_6BL_D1672C1EF, Traes_6BL_D4D9732C8, Traes_6BL_DC2EDB944, Traes_6BL_DF0BE6372, Traes_6BL_E1ACF4A90, Traes_6BL_F5534777D, Traes_6BL_F5F82174B, Traes_6BL_F8C60E70C, Traes_6BL_F9C5225EC, Traes_6BL_FC9ABCD02, Traes_6BL_FDC8BDE8A, Traes_6BS_0020E1D5A, Traes_6BS_02D0630AD,
Traes_6BS_107E13F41, Traes_6BS_143FEF476, Traes_6BS_1E297BB49, Traes_6BS_1FA5BD206, Traes_6BS_2A18D88A11, Traes_6BS_317F1D8A8, Traes_6BS_31A689F66, Traes_6BS_3B777AAC7, Traes_6BS_4235AFA5D, Traes_6BS_46641470F, Traes_6BS_4E6E57FEB, Traes_6BS_5DFA1C941, Traes_6BS_69C33B7B0, Traes_6BS_6C405C1A9, Traes_6BS_6D9026EAE, Traes_6BS_746041E12, Traes_6BS_78FE25CD9, Traes_6BS_7A3698672, Traes_6BS_814D20B55, Traes_6BS_833C847B7, Traes_6BS_8623F45E9, Traes_6BS_8B1A5A468, Traes_6BS_8C6767FB6, Traes_6BS_8DE3B76C4, Traes_6BS_8E2A127CE,
Traes_6BS_8FD706381, Traes_6BS_970784007, Traes_6BS_9AF353D82, Traes_6BS_9D52B9A62, Traes_6BS_A10A2BD5E, Traes_6BS_B045E76E7, Traes_6BS_B1A0961F2, Traes_6BS_C58795CA4, Traes_6BS_C9B216D97, Traes_6BS_DA8DF3904, Traes_6BS_E1BD7C8E9, Traes_6BS_E1EE5FA4A1, Traes_6BS_E7F85C108, Traes_6BS_F5534777D, Traes_6BS_FD3CC66CC, Traes_6DL_0DC4EC158, Traes_6DL_1A0ACFDF0, Traes_6DL_1FD00AF99, Traes_6DL_247700A2D, Traes_6DL_24B9E65D8, Traes_6DL_24C16EA2B, Traes_6DL_2BAA4B7AA, Traes_6DL_2C24B8C9E, Traes_6DL_2D8B5D1AE, Traes_6DL_3C10F4A3C,
Traes_6DL_3FDD299D1, Traes_6DL_40EA00540, Traes_6DL_4BEB993D5, Traes_6DL_4C48A6567, Traes_6DL_5AEB328FD, Traes_6DL_61AA02A3D, Traes_6DL_67E3CDBBB, Traes_6DL_68D3EE75B, Traes_6DL_6B8446DCA, Traes_6DL_70D3C8C38, Traes_6DL_710F6519F, Traes_6DL_7485ABA2F, Traes_6DL_7924D069A, Traes_6DL_841304DCB, Traes_6DL_8C0979724, Traes_6DL_8D95F127B, Traes_6DL_9097A97D9, Traes_6DL_9853FE3E5, Traes_6DL_9BE52E6A4, Traes_6DL_9FC9C02351, Traes_6DL_A1DE6A54F, Traes_6DL_A59D05D1E, Traes_6DL_A5BB74488, Traes_6DL_A95013422, Traes_6DL_AF6754420,
Traes_6DL_B25D01F8D, Traes_6DL_B62081CA5, Traes_6DL_B658D43ED, Traes_6DL_BB827D6A4, Traes_6DL_BDDF27A65, Traes_6DL_BF3D9B18F, Traes_6DL_C0148F723, Traes_6DL_D3FD52B03, Traes_6DL_D582C5427, Traes_6DL_D6D7A8220, Traes_6DL_D8C428186, Traes_6DL_D9D1CB849, Traes_6DL_DA233B945, Traes_6DL_DBC111365, Traes_6DL_DCA435697, Traes_6DL_EC95AC355, Traes_6DL_ED6B591EB, Traes_6DL_F52383D12, Traes_6DL_F5534777D, Traes_6DS_00BE14814, Traes_6DS_02461E7D7, Traes_6DS_04753421E, Traes_6DS_04753421E1, Traes_6DS_086930130, Traes_6DS_08E9A4EDB,
Traes_6DS_0AA8FD567, Traes_6DS_121CC2DA9, Traes_6DS_23FCEBE2D, Traes_6DS_2C314B5CD, Traes_6DS_2D6FC09D9, Traes_6DS_2DDE808FA, Traes_6DS_2F92B7BA8, Traes_6DS_3F14D5A86, Traes_6DS_4BC72ACEF, Traes_6DS_4E1AC6955, Traes_6DS_4EAAEFBB0, Traes_6DS_50E3FFB5B, Traes_6DS_58BCE7877, Traes_6DS_5F85B417A, Traes_6DS_7197A7D59, Traes_6DS_7976C9BB0, Traes_6DS_7A1EB4B66, Traes_6DS_8226AF580, Traes_6DS_8436285E5, Traes_6DS_87E976BFC, Traes_6DS_8BA7E1972, Traes_6DS_8CD23E769, Traes_6DS_8F56F52ED, Traes_6DS_9012BE7B3, Traes_6DS_99DD4DA85,
Traes_6DS_A661059E7, Traes_6DS_AB999987D, Traes_6DS_BA27E8800, Traes_6DS_BA41961BE, Traes_6DS_BBE1763B6, Traes_6DS_C1B74A6EC, Traes_6DS_C8CCAAFEA, Traes_6DS_C9D43F477, Traes_6DS_CBB6D49F6, Traes_6DS_D089CF11B, Traes_6DS_D1A8AD644, Traes_6DS_F0E6629F5, Traes_6DS_F5534777D, Traes_6DS_F664B2FA0, Traes_6DS_F7439E268, Traes_6DS_FA95A32F6, Traes_7AL_022BCD953, Traes_7AL_0245C6B4E, Traes_7AL_067A71FED, Traes_7AL_06B7D556A, Traes_7AL_084DA3BA8, Traes_7AL_1B44F545C, Traes_7AL_1BAB53DCE, Traes_7AL_1C76E543C, Traes_7AL_2096BB4DF,
Traes_7AL_2DA72F5C1, Traes_7AL_32F8312B6, Traes_7AL_348B82B18, Traes_7AL_35165D4BE, Traes_7AL_45DF41500, Traes_7AL_45DF415001, Traes_7AL_4A3378136, Traes_7AL_4BC00ED54, Traes_7AL_4D97FC4CE, Traes_7AL_51559BC2B, Traes_7AL_5E754746A, Traes_7AL_622057926, Traes_7AL_65B50E839, Traes_7AL_677F233CE, Traes_7AL_79EEDFD5D, Traes_7AL_7D63F19F5, Traes_7AL_8AE463992, Traes_7AL_95FA4DBC0, Traes_7AL_96BD2C8BB, Traes_7AL_97489B1F2, Traes_7AL_99483DCCC, Traes_7AL_99BF58AFA, Traes_7AL_A28445E0B, Traes_7AL_B3856EBB0, Traes_7AL_DAC427546,
Traes_7AL_DD8BF58F7, Traes_7AL_DE19C3E97, Traes_7AL_E22C75A0B, Traes_7AL_E6076B3D1, Traes_7AL_EB1BE4011, Traes_7AL_EE3CD1CF3, Traes_7AL_F1BC5F609, Traes_7AL_F507A9C43, Traes_7AL_F5534777D, Traes_7AS_0B3BAD1F5, Traes_7AS_0DC4EC158, Traes_7AS_164E878E5, Traes_7AS_1D042A799, Traes_7AS_20F383D33, Traes_7AS_2240F6F53, Traes_7AS_26799428C, Traes_7AS_3252B0497, Traes_7AS_3B66B513A, Traes_7AS_3BD0B83E2, Traes_7AS_3C96469FE, Traes_7AS_40DD3BBB4, Traes_7AS_4386E1623, Traes_7AS_44BA3255B, Traes_7AS_4E40525C1, Traes_7AS_4E944F697,
Traes_7AS_6B305EB32, Traes_7AS_70D871A59, Traes_7AS_80FBCDA27, Traes_7AS_80FBCDA271, Traes_7AS_80FBCDA272, Traes_7AS_872951CAD, Traes_7AS_8B6443B0B, Traes_7AS_8E2CE95AF, Traes_7AS_9E0474830, Traes_7AS_B16A72F4C, Traes_7AS_B41914690, Traes_7AS_BBD75E353, Traes_7AS_BC38CEEE2, Traes_7AS_BC38CEEE21, Traes_7AS_C7023CC03, Traes_7AS_C92ECEBAC, Traes_7AS_CB2A9275C, Traes_7AS_CBF8907D5, Traes_7AS_CC1A823C5, Traes_7AS_D44A680BF, Traes_7AS_D8D99A6B1, Traes_7AS_E1135D559, Traes_7AS_E62A61DE8, Traes_7AS_EBA4C4AFE, Traes_7AS_EDA7F0F82,
Traes_7AS_EDA7F0F821, Traes_7AS_F46D04B08, Traes_7AS_F9A1B45D1, Traes_7BL_045FB21EF, Traes_7BL_04753421E, Traes_7BL_0CEFE3AEA, Traes_7BL_0D56AD95C, Traes_7BL_0F5AF0279, Traes_7BL_11A60733D, Traes_7BL_13006780E, Traes_7BL_148905271, Traes_7BL_179680B06, Traes_7BL_1967826F1, Traes_7BL_1F55F4E80, Traes_7BL_23CB977D8, Traes_7BL_241070F8C, Traes_7BL_2BC10073C, Traes_7BL_31BD2F7C1, Traes_7BL_3914894D4, Traes_7BL_4DD3BEE56, Traes_7BL_4E830DD9F, Traes_7BL_566C6F683, Traes_7BL_5C04F329C, Traes_7BL_61E84FF7E, Traes_7BL_69C7A2FB7,
Traes_7BL_6E6AB17E8, Traes_7BL_71C8C7820, Traes_7BL_792B58AA5, Traes_7BL_7BA94BF25, Traes_7BL_7CEBE28DB, Traes_7BL_838CBE6E9, Traes_7BL_8B348AE18, Traes_7BL_8B85E9E6F, Traes_7BL_8F11D3EDE, Traes_7BL_9A74957CA, Traes_7BL_9FFC05B90, Traes_7BL_A2036F607, Traes_7BL_A4E6620A6, Traes_7BL_A8B9E3073, Traes_7BL_BC649ABAE, Traes_7BL_C6189A653, Traes_7BL_CFD592414, Traes_7BL_D536DB7A4, Traes_7BL_D74D8647F, Traes_7BL_D79B5CD69, Traes_7BL_DB71F86C2, Traes_7BL_DCDA86D1A, Traes_7BL_E0DACEF5E, Traes_7BL_E36C93154, Traes_7BL_E37295AC2,
Traes_7BL_E3D5BA2AB, Traes_7BL_EA59998D1, Traes_7BL_EC4E05301, Traes_7BL_EC589B489, Traes_7BL_ED4758643, Traes_7BL_F1F6E5229, Traes_7BL_F4A19E128, Traes_7BL_F624EA07C, Traes_7BL_F7E8408A5, Traes_7BL_FBF8028AE, Traes_7BS_12BE2F3D7, Traes_7BS_15AB52448, Traes_7BS_1B3174813, Traes_7BS_1E97A291D, Traes_7BS_22201B322, Traes_7BS_2F91CE4A5, Traes_7BS_3232D7FAC, Traes_7BS_32C3BE6F7, Traes_7BS_3DFEC17DC, Traes_7BS_415306378, Traes_7BS_4F3FBCDA2, Traes_7BS_4FBE4B00A, Traes_7BS_512DAD90D, Traes_7BS_533926BFB, Traes_7BS_55410734A1,
Traes_7BS_57BAB92B4, Traes_7BS_598310C32, Traes_7BS_5B29EF8D6, Traes_7BS_625C86A8F, Traes_7BS_6A8DBF06C, Traes_7BS_7FA361616, Traes_7BS_8C9735C60, Traes_7BS_95DEE5C9D, Traes_7BS_97E9B252A, Traes_7BS_9F50787EF, Traes_7BS_9FCAFFB8B, Traes_7BS_A073543121, Traes_7BS_A4D58FF51, Traes_7BS_A85B13923, Traes_7BS_AF2D07B3C, Traes_7BS_B54492B69, Traes_7BS_BC0866ABB, Traes_7BS_C1672B40D, Traes_7BS_C6132EBC7, Traes_7BS_C80D337FD, Traes_7BS_C882FD973, Traes_7BS_D1EE3AD141, Traes_7BS_D48ECD082, Traes_7BS_D69132E8F1, Traes_7BS_DA4128803,
Traes_7BS_E02DEC947, Traes_7BS_E5216C55C, Traes_7BS_E5BB06A40, Traes_7BS_E7B1300FB1, Traes_7BS_EDB4532D1, Traes_7BS_F5534777D, Traes_7DL_0484503F1, Traes_7DL_096C32444, Traes_7DL_0A20D66B0, Traes_7DL_0D01F15FF, Traes_7DL_10B369F35, Traes_7DL_152C15E3A, Traes_7DL_16ADD1513, Traes_7DL_1811689DC, Traes_7DL_1D415A4CF, Traes_7DL_1ED6863DA, Traes_7DL_2058A21B2, Traes_7DL_2F52DA66F, Traes_7DL_2FE5181AF, Traes_7DL_32C281C7C, Traes_7DL_33BEF237D, Traes_7DL_40E0AD332, Traes_7DL_434E0F3E1, Traes_7DL_484FDBEF3, Traes_7DL_578CF3F0D,
Traes_7DL_5B4B21BA0, Traes_7DL_5D0DB792E, Traes_7DL_5D114AED4, Traes_7DL_5D9E515FF, Traes_7DL_639F73B6C, Traes_7DL_68CB1808C, Traes_7DL_71DA2B98D, Traes_7DL_72C3B94AA, Traes_7DL_733CE3D84, Traes_7DL_73A30D38E, Traes_7DL_77A6A7FBF, Traes_7DL_7803A2E53, Traes_7DL_7C5EAB9C9, Traes_7DL_7CB3A1900, Traes_7DL_81259DD06, Traes_7DL_83F65B888, Traes_7DL_842F1EB7D, Traes_7DL_8A9E7B85C, Traes_7DL_9159FD391, Traes_7DL_930094B08, Traes_7DL_98C2946F6, Traes_7DL_9C57651CA, Traes_7DL_A2096A724, Traes_7DL_A2604A6D5, Traes_7DL_A47264459,
Traes_7DL_A66D6FC44, Traes_7DL_A71E2D464, Traes_7DL_AB07B31D7, Traes_7DL_ACA00E6A8, Traes_7DL_ADFCB28B3, Traes_7DL_AFB9695B2, Traes_7DL_B228E9EA8, Traes_7DL_B5FDD65FF, Traes_7DL_B6B9EDB0B, Traes_7DL_BE3A7AD40, Traes_7DL_C04B75706, Traes_7DL_C22FEA651, Traes_7DL_C5AF32E43, Traes_7DL_C8E2918AA, Traes_7DL_CE35802A0, Traes_7DL_D5AD8EB4B, Traes_7DL_D82A77757, Traes_7DL_D8D3AB010, Traes_7DL_D97D4666A, Traes_7DL_DA4C21338, Traes_7DL_DDCC09B24, Traes_7DL_EF192A2A3, Traes_7DL_F54CBFEF5, Traes_7DL_F5534777D, Traes_7DL_F7D784F1F,
Traes_7DL_FB40F7015, Traes_7DS_007E4A1F7, Traes_7DS_02539EB3B, Traes_7DS_0F1E7D237, Traes_7DS_12A052839, Traes_7DS_17693FCFD, Traes_7DS_1A06BD8D9, Traes_7DS_219826521, Traes_7DS_222AC25AF, Traes_7DS_2806302BF, Traes_7DS_325AA8A34, Traes_7DS_32A36A8A8, Traes_7DS_397385597, Traes_7DS_3C9298B06, Traes_7DS_428B21825, Traes_7DS_4509F00BD, Traes_7DS_48AB4EE15, Traes_7DS_48BB0D9A0, Traes_7DS_4B15BBB04, Traes_7DS_4D3DBF10A, Traes_7DS_4E05EE033, Traes_7DS_4FB122431, Traes_7DS_51E4B75F7, Traes_7DS_52B5DC22F, Traes_7DS_55386D1F4,
Traes_7DS_565576369, Traes_7DS_578B4D872, Traes_7DS_619769289, Traes_7DS_665A19612, Traes_7DS_68E77A130, Traes_7DS_6A4519319, Traes_7DS_6D03F5225, Traes_7DS_75DABFEA7, Traes_7DS_760FDD8CD, Traes_7DS_76733376B, Traes_7DS_7FF1BD780, Traes_7DS_8F089F2B8, Traes_7DS_9A2080268, Traes_7DS_9ACFAD519, Traes_7DS_9DF85403B, Traes_7DS_A558794EC, Traes_7DS_A59C9FED1, Traes_7DS_A8E278FF2, Traes_7DS_B03A6813A, Traes_7DS_B6B035BE8, Traes_7DS_B7E356F89, Traes_7DS_BCC35B081, Traes_7DS_BF90D232B, Traes_7DS_D56FBFFD4, Traes_7DS_D5FE1DB12,
Traes_7DS_DBD3CC435, Traes_7DS_DD665CBFB, Traes_7DS_E70DBD2D7, Traes_7DS_E9F7EDB03, Traes_7DS_EB10DBA07, Traes_7DS_EC04B88B4, Traes_7DS_EC3E28612, Traes_7DS_EDF8525AA, Traes_7DS_EEB7F909A, Traes_7DS_F93749FB8
